# Teichoic acid biosynthesis - Companilactobacillus ginsenosidimutans
KEGG pathway lgn00552
Organism: Companilactobacillus ginsenosidimutans (Prokaryotes > Bacteria > Bacilli > Companilactobacillus)
Genes are placed on KEGG's reference pathway by orthology. The organism may not use every step.
Class: Metabolism > Glycan biosynthesis and metabolism

Teichoic acids (TAs) are a class of cell surface glycopolymers found in the cell wall of Gram-positive bacteria. They are anionic polymers consisting of glycerol phosphate (GroP) or ribitol phosphate (RboP) repeat units linked by phosphodiester bonds. There are two types of teichoic acids: wall teichoic acid (WTA), which is attached to peptidoglycan by a disaccharide linkage unit, and lipoteichoic acid (LTA), which is attached to the plasma membrane by the Glc-DAG anchor. The repat units of both WTA and LTA may further be modified by glycosyl residues and/or D-alanine esters, generating structural variations.

## Reactions
di-trans,poly-cis-Undecaprenyl diphosphate => di-trans,poly-cis-Undecaprenyl phosphate. di-trans,poly-cis-Undecaprenyl diphosphate + H2O <=> di-trans,poly-cis-Undecaprenyl phosphate + Orthophosphate (R05627, EC 3.6.1.27). Catalysed by undecaprenyl-diphosphatase: ABM34_12040; undecaprenyl-diphosphatase: ABM34_04110.
D-Alanine + (DAG)1 (Glc)2 (GlcNAc)1 (Gro)2 (*)1 (P)2 => (Ala)1 (DAG)1 (Glc)2 (GlcNAc)1 (Gro)2 (*)1 (P)2. ATP + D-Alanine + G13185 <=> AMP + Diphosphate + G13186 (R12812, EC 6.1.1.13). Catalysed by D-alanine--poly(phosphoribitol) ligase subunit 1: ABM34_06180; membrane protein involved in D-alanine export: ABM34_06175; D-alanine transfer protein: ABM34_06165; D-alanine--poly(phosphoribitol) ligase subunit 2: ABM34_06170.
D-Alanine + (DAG)1 (Gal)2 (Glc)1 (Gro)2 (*)1 (P)2 => (Ala)1 (DAG)1 (Gal)2 (Glc)1 (Gro)2 (*)1 (P)2. ATP + D-Alanine + G13192 <=> AMP + Diphosphate + G13193 (R12904, EC 6.1.1.13). Catalysed by D-alanine--poly(phosphoribitol) ligase subunit 1: ABM34_06180; membrane protein involved in D-alanine export: ABM34_06175; D-alanine transfer protein: ABM34_06165; D-alanine--poly(phosphoribitol) ligase subunit 2: ABM34_06170.
UDP-N-acetyl-D-glucosamine + di-trans,poly-cis-Undecaprenyl phosphate => N-Acetyl-alpha-D-glucosaminyl-diphospho-ditrans,octacis-undecaprenol. UDP-N-acetyl-D-glucosamine + di-trans,poly-cis-Undecaprenyl phosphate <=> N-Acetyl-alpha-D-glucosaminyl-diphospho-ditrans,octacis-undecaprenol + UMP (R12859, EC 2.7.8.33). Catalysed by UDP-GlcNAc:undecaprenyl-phosphate/decaprenyl-phosphate GlcNAc-1-phosphate transferase: ABM34_12110.
N-Acetyl-alpha-D-glucosaminyl-diphospho-ditrans,octacis-undecaprenol + UDP-N-acetyl-D-mannosamine => N-Acetyl-beta-D-mannosaminyl-(1->4)-N-acetyl-alpha-D-glucosaminyl-diphospho-ditrans,octacis-undecaprenol. UDP-N-acetyl-D-mannosamine + N-Acetyl-alpha-D-glucosaminyl-diphospho-ditrans,octacis-undecaprenol <=> N-Acetyl-beta-D-mannosaminyl-(1->4)-N-acetyl-alpha-D-glucosaminyl-diphospho-ditrans,octacis-undecaprenol + UDP (R06129, EC 2.4.1.187). Catalysed by N-acetylglucosaminyldiphosphoundecaprenol N-acetyl-beta-D-mannosaminyltransferase: ABM34_11345.
D-Alanine + alpha-Glycosylated WTA => (Ala)1 (Glc)1 (GlcNAc)1 (Gro)2 (ManNAc)1 (*)1 (P)2 (PP-Und)1. ATP + D-Alanine + alpha-Glycosylated WTA <=> AMP + Diphosphate + G13180 (R12863, EC 6.1.1.13). Catalysed by D-alanine--poly(phosphoribitol) ligase subunit 1: ABM34_06180; membrane protein involved in D-alanine export: ABM34_06175; D-alanine transfer protein: ABM34_06165; D-alanine--poly(phosphoribitol) ligase subunit 2: ABM34_06170.
D-Alanine + beta-Glycosylated WTA => (Ala)1 (Glc)1 (GlcNAc)1 (Gro)1 (ManNAc)1 (Rib-ol)2 (*)1 (P)3 (PP-Und)1. ATP + D-Alanine + beta-Glycosylated WTA <=> AMP + Diphosphate + G13171 (R12867, EC 6.1.1.13). Catalysed by D-alanine--poly(phosphoribitol) ligase subunit 1: ABM34_06180; membrane protein involved in D-alanine export: ABM34_06175; D-alanine transfer protein: ABM34_06165; D-alanine--poly(phosphoribitol) ligase subunit 2: ABM34_06170.
D-Alanine + alpha-O-GlcNAcylated WTA => (Ala)1 (GlcNAc)2 (Gro)2 (ManNAc)1 (Rib-ol)1 (*)1 (P)3 (PP-Und)1. ATP + D-Alanine + alpha-O-GlcNAcylated WTA <=> AMP + Diphosphate + G13175 (R12871, EC 6.1.1.13). Catalysed by D-alanine--poly(phosphoribitol) ligase subunit 1: ABM34_06180; membrane protein involved in D-alanine export: ABM34_06175; D-alanine transfer protein: ABM34_06165; D-alanine--poly(phosphoribitol) ligase subunit 2: ABM34_06170.
D-Alanine + beta-O-GlcNAcylated WTA => (Ala)1 (GlcNAc)2 (Gro)2 (ManNAc)1 (Rib-ol)1 (*)1 (P)3 (PP-Und)1. ATP + D-Alanine + beta-O-GlcNAcylated WTA <=> AMP + Diphosphate + G13177 (R12873, EC 6.1.1.13). Catalysed by D-alanine--poly(phosphoribitol) ligase subunit 1: ABM34_06180; membrane protein involved in D-alanine export: ABM34_06175; D-alanine transfer protein: ABM34_06165; D-alanine--poly(phosphoribitol) ligase subunit 2: ABM34_06170.
D-Alanine + (GlcNAc)2 (Gro)2 (ManNAc)1 (Rib-ol)1 (*)1 (P)3 (PP-Und)1 => (Ala)1 (GlcNAc)2 (Gro)2 (ManNAc)1 (Rib-ol)1 (*)1 (P)3 (PP-Und)1. ATP + D-Alanine + G13178 <=> AMP + Diphosphate + G13179 (R12875, EC 6.1.1.13). Catalysed by D-alanine--poly(phosphoribitol) ligase subunit 1: ABM34_06180; membrane protein involved in D-alanine export: ABM34_06175; D-alanine transfer protein: ABM34_06165; D-alanine--poly(phosphoribitol) ligase subunit 2: ABM34_06170.
Phosphatidylglycerol + Glc2-DAG => GroP-Glc2DAG. Phosphatidylglycerol + Glc2-DAG <=> 1,2-Diacyl-sn-glycerol + GroP-Glc2DAG (R12900, EC 2.7.8.20). Catalysed by lipoteichoic acid synthase: ABM34_00470, ABM34_10400, ABM34_04235.
Phosphatidylglycerol + GroP-Glc2DAG => Polyglycerolphosphate lipoteichoic acid. n Phosphatidylglycerol + GroP-Glc2DAG <=> n 1,2-Diacyl-sn-glycerol + Polyglycerolphosphate lipoteichoic acid (R12901). Catalysed by lipoteichoic acid synthase: ABM34_00470, ABM34_10400, ABM34_04235.
UDP-D-glucose + 1,2-Diacyl-sn-glycerol => alpha-Glc-DAG. UDP-D-glucose + 1,2-Diacyl-sn-glycerol <=> UDP + alpha-Glc-DAG (R12902, EC 2.4.1.337). Catalysed by 1,2-diacylglycerol 3-alpha-glucosyltransferase: ABM34_04250.
UDP-D-galactose + alpha-Glc-DAG => GalGlc-DAG. UDP-D-galactose + alpha-Glc-DAG <=> UDP + GalGlc-DAG (R12903, EC 2.4.1.-). Catalysed by 1,2-diacylglycerol-3-alpha-glucose alpha-1,2-galactosyltransferase: ABM34_04245.
Phosphatidylglycerol + GroP-Gal-Glc-DAG => Polyglycerolphosphate lipoteichoic acid. n Phosphatidylglycerol + GroP-Gal-Glc-DAG <=> n 1,2-Diacyl-sn-glycerol + Polyglycerolphosphate lipoteichoic acid (R12813). Catalysed by lipoteichoic acid synthase: ABM34_00470, ABM34_10400, ABM34_04235.

## Other genes on the map
ABM34_07470: LytR family transcriptional regulator [K01005; EC 2.7.8.-]
ABM34_07225: LytR family transcriptional regulator [K01005; EC 2.7.8.-]
ABM34_08900: LytR family transcriptional regulator [K01005; EC 2.7.8.-]
